Organism: Capsicum annuum
Source: MapMan bin assignment (PLAZA 5.0)

Genes assigned to this bin (4):
CAN.G1424.12, CAN.G479.54, CAN.G800.9, CAN.G587.12

MapMan bin: Cytoskeleton organisation > microfilament network > actin polymerisation > formin actin filament elongation factor activities > group-II formin
Identifier: 20.2.2.6.2
Parent bin: Cytoskeleton organisation > microfilament network > actin polymerisation > formin actin filament elongation factor activities
